Purine nucleoside salvage in Streptosporangium saharense

Class: Purine metabolism. Proteins placed by automatic annotation (unreviewed entries).

Member: purine-nucleoside phosphorylase (EC 2.4.2.1). Genes: FHS44_004870 (A0A7W7QQA4)
  a purine D-ribonucleoside + phosphate = a purine nucleobase + alpha-D-ribose 1-phosphate [RHEA:19805]
Member: purine-nucleoside phosphorylase (EC 2.4.2.1). Genes: FHS44_001227 (A0A7W7QID1)
  a purine 2'-deoxy-D-ribonucleoside + phosphate = a purine nucleobase + 2-deoxy-alpha-D-ribose 1-phosphate [RHEA:36431]
